# Methane metabolism - Thermanaerovibrio acidaminovorans
KEGG pathway tai00680
Organism: Thermanaerovibrio acidaminovorans (Prokaryotes > Bacteria > Synergistota > Thermanaerovibrio)
Genes are placed on KEGG's reference pathway by orthology. The organism may not use every step.
Class: Metabolism > Energy metabolism

Formaldehyde assimilation, ribulose monophosphate pathway (module M00345, partly present)
1) D-Ribulose 5-phosphate + Formaldehyde => D-arabino-Hex-3-ulose 6-phosphate. Reaction R05338. No gene is listed for this step.
2) D-arabino-Hex-3-ulose 6-phosphate => D-Fructose 6-phosphate. Reaction R05339. No gene is listed for this step.
3) D-Fructose 6-phosphate => D-Fructose 1,6-bisphosphate. ATP + D-Fructose 6-phosphate <=> ADP + D-Fructose 1,6-bisphosphate (R00756, EC 2.7.1.11). Catalysed by 6-phosphofructokinase 1: Taci_1258; ATP-dependent phosphofructokinase / diphosphate-dependent phosphofructokinase: Taci_1743.
4) D-Fructose 1,6-bisphosphate <=> D-Glyceraldehyde 3-phosphate. D-Fructose 1,6-bisphosphate <=> Glycerone phosphate + D-Glyceraldehyde 3-phosphate (R01068, EC 4.1.2.13). Catalysed by fructose-bisphosphate aldolase, class II: Taci_0218; fructose-bisphosphate aldolase, class I: Taci_0152.

Further reactions
  Glycine => L-Serine. 5,10-Methylenetetrahydrofolate + Glycine + H2O <=> Tetrahydrofolate + L-Serine (R00945, EC 2.1.2.1). Catalysed by glycine hydroxymethyltransferase: Taci_1389.
  2-Phospho-D-glycerate <=> Phosphoenolpyruvate. 2-Phospho-D-glycerate <=> Phosphoenolpyruvate + H2O (R00658, EC 4.2.1.11). Catalysed by enolase 1/2/3: Taci_0321.
  Acetate <=> Acetyl phosphate. ATP + Acetate <=> ADP + Acetyl phosphate (R00315, EC 2.7.2.1). Catalysed by acetate kinase: Taci_1105.
  (2R)-O-Phospho-3-sulfolactate => (2R)-3-Sulfolactate. (2R)-O-Phospho-3-sulfolactate + H2O <=> (2R)-3-Sulfolactate + Orthophosphate (R05789, EC 3.1.3.71). Catalysed by 2-phosphosulfolactate phosphatase: Taci_0539.
  D-Fructose 1,6-bisphosphate => D-Fructose 6-phosphate. D-Fructose 1,6-bisphosphate + H2O <=> D-Fructose 6-phosphate + Orthophosphate (R00762, EC 3.1.3.11). Catalysed by fructose-1,6-bisphosphatase II: Taci_1013.
  O-Phospho-L-serine => L-Serine. O-Phospho-L-serine + H2O <=> L-Serine + Orthophosphate (R00582, EC 3.1.3.3). Catalysed by phosphoserine phosphatase: Taci_0911.
  L-Serine => 5,10-Methylenetetrahydromethanopterin. L-Serine + 5,6,7,8-Tetrahydromethanopterin <=> 5,10-Methylenetetrahydromethanopterin + Glycine + H2O (R09099, EC 2.1.2.1). Catalysed by glycine hydroxymethyltransferase: Taci_1389.
  2-Phospho-D-glycerate <=> 3-Phospho-D-glycerate (R01518, EC 5.4.2.11). Catalysed by 2,3-bisphosphoglycerate-dependent phosphoglycerate mutase: Taci_1424.
